Organism: Ovis aries

Receptors in cell-cell communication lists:
FCGR3A: listed by ConnectomeDB2025; inferred from the human pair; PMID 24701371, 10917521, 19018092

Ligand: ENSOARG00020038699